A KEGG organism pathway
Organism: Candidatus Schneideria nysicola (Prokaryotes > Bacteria > Enterobacteria > Schneideria)
The steps and any description are KEGG's general ones. This genome's genes are matched to them by orthology.

## Reactions
* Phenol => 4-Hydroxybenzoate. 4-Hydroxybenzoate <=> Phenol + CO2 (R01238, EC 4.1.1.61). Catalysed by flavin prenyltransferase: KEC38_00415.
* Gallate => 1,2,3-Trihydroxybenzene. Gallate <=> 1,2,3-Trihydroxybenzene + CO2 (R03247, EC 4.1.1.59). Catalysed by gallate decarboxylase subunit C: KEC38_00240.

The pathway described above: Aminobenzoate degradation - Candidatus Schneideria nysicola
KEGG pathway sny00627
Class: Metabolism > Xenobiotics biodegradation and metabolism
